Glycosaminoglycan degradation - Zea mays (maize)
KEGG pathway zma00531
Organism: Zea mays (maize) (Eukaryotes > Plants > Monocots > Grass family)
Derived from the reference map by orthology, which does not show that the pathway is active here.
Class: Metabolism > Glycan biosynthesis and metabolism

## Keratan sulfate degradation (module M00079, partly present)
(1) Keratan sulfate => (Gal)2 (GlcNAc)2 (S)3. Reaction R07805. No gene is listed for this step.
(2) (Gal)2 (GlcNAc)2 (S)3 => (Gal)2 (GlcNAc)2 (S)2. Reaction R07806. No gene is listed for this step.
(3) (Gal)2 (GlcNAc)2 (S)2 => (Gal)1 (GlcNAc)2 (S)2. G01977 + H2O <=> G13073 + D-Galactose (R07807, EC 3.2.1.23). Catalysed by beta-galactosidase: 100502243.
(4) (Gal)1 (GlcNAc)2 (S)2 => (Gal)1 (GlcNAc)2 (S)1. Reaction R07808. No gene is listed for this step.
(5) (Gal)1 (GlcNAc)2 (S)1 => (Gal)1 (GlcNAc)1 (S)1. G13074 + H2O <=> G01391 + N-Acetyl-D-glucosamine (R07809, EC 3.2.1.52). Catalysed by hexosaminidase: 100277104, 100280178, 100280704, 100281192, 103630365.
* Alternative to steps 4-5: (Gal)1 (GlcNAc)2 (S)2 => (Gal)1 (GlcNAc)1 (S)1. G13073 + H2O <=> G01391 + N-Acetyl-D-glucosamine 6-sulfate (R07810, EC 3.2.1.52). Catalysed by hexosaminidase: 100277104, 100280178, 100280704, 100281192, 103630365.

## Further reactions
* Heparan sulfate <=> (GlcA)2 (GlcN)1 (GlcNAc)1 (LIdoA)1 (S)4. Heparan sulfate + H2O <=> Heparan sulfate + G13034 (R07811, EC 3.2.1.166). Catalysed by heparanase: 100192026, 100193781, 100279495, 100285720, 100501670, 103640342.
* (GlcA)2 (GlcNAc)2 (S)2 => (GlcA)2 (GlcNAc)1 (S)2. G13038 + H2O <=> G13039 + N-Acetyl-D-glucosamine (R07816, EC 3.2.1.50). Catalysed by alpha-N-acetylglucosaminidase: 100192858, 103639124.
